# Oxidative phosphorylation - Candidatus Sulfuricurvum sp. RIFRC-1
KEGG pathway sulr00190
Organism: Candidatus Sulfuricurvum sp. RIFRC-1 (Prokaryotes > Bacteria > Campylobacterota > Sulfuricurvum)
The steps and any description are KEGG's general ones. This genome's genes are matched to them by orthology.
Class: Metabolism > Energy metabolism

Reactions:
- Ubiquinone + NADH + H+ => Ubiquinol + NAD+. Ubiquinone + NADH + H+ + 4 H+ <=> Ubiquinol + NAD+ + 4 H+ (R11945, EC 7.1.1.2). Catalysed by NADH-quinone oxidoreductase subunit A: B649_01140; NADH-quinone oxidoreductase subunit B: B649_01145; NADH-quinone oxidoreductase subunit C: B649_01150.

Modules complete in this genome:
- Cytochrome c oxidase, cbb3-type (M00156)
- Cytochrome bc1 complex respiratory unit (M00151)
- F-type ATPase, prokaryotes and chloroplasts (M00157)
